Glutathione metabolism in Chromobacterium sinusclupearum

Class: Sulfur metabolism. Proteins placed by automatic annotation (unreviewed entries).

Member: gamma-glutamyltransferase (EC 2.3.2.2); glutathione gamma-glutamate hydrolase (EC 3.4.19.13). Genes: ggt (C2134_01915, A0A2K4MTE2)
  an N-terminal (5-L-glutamyl)-[peptide] + an alpha-amino acid = 5-L-glutamyl amino acid + an N-terminal L-alpha-aminoacyl-[peptide] [RHEA:23904]
  an S-substituted glutathione + H2O = an S-substituted L-cysteinylglycine + L-glutamate [RHEA:59468]
  glutathione + H2O = L-cysteinylglycine + L-glutamate [RHEA:28807]
